Organism: Ruegeria profundi. Proteins placed by automatic annotation (unreviewed entries).

Member: lipid IVA 3-deoxy-D-manno-octulosonic acid transferase (EC 2.4.99.12). Genes: AVO44_11530 (A0A0X3TTI0), AVO44_08895 (A0A0X3TUC5)
  lipid IVA (E. coli) + CMP-3-deoxy-beta-D-manno-octulosonate = alpha-Kdo-(2->6)-lipid IVA (E. coli) + CMP + H(+) [RHEA:28066]

Pathway: LPS core biosynthesis (bacterial outer membrane biogenesis) in Ruegeria profundi.
